Pathway: Mismatch repair - Helianthus annuus (common sunflower)
KEGG pathway han03430
Organism: Helianthus annuus (common sunflower) (Eukaryotes > Plants > Eudicots > Daisy family)
Derived from the reference map by orthology, which does not show that the pathway is active here.
Class: Genetic Information Processing > Replication and repair

Genes:
110895784: DNA polymerase delta catalytic subunit [K02327; EC 2.7.7.7]
110897600: DNA polymerase delta small subunit [K02328]
110916516: single-stranded DNA-binding protein, mitochondrial [K03111]
110912907: uncharacterized protein LOC110912907 [K03504]
110922378: uncharacterized protein LOC110922378 [K03505]
110868492: proliferating cell nuclear antigen [K04802]
110872711: proliferating cell nuclear antigen [K04802]
110940092: proliferating cell nuclear antigen [K04802]
110918663: endonuclease MutS2 isoform X1 [K07456]
110886990: replication protein A 70 kDa DNA-binding subunit A [K07466]
110914951: replication protein A 70 kDa DNA-binding subunit B [K07466]
110919128: replication protein A 70 kDa DNA-binding subunit B [K07466]
110922708: replication protein A 70 kDa DNA-binding subunit A [K07466]
110879316: DNA mismatch repair protein MLH1 [K08734]
110941615: DNA mismatch repair protein MSH2 [K08735]
110940551: DNA mismatch repair protein MSH3 isoform X1 [K08736]
110877154: DNA mismatch repair protein MSH7 [K08737]
110909917: DNA mismatch repair protein MSH6 [K08737]
110909095: DNA mismatch repair protein MLH3 [K08739]
110876388: replication protein A 32 kDa subunit A isoform X1 [K10739]
110887755: replication protein A 32 kDa subunit B [K10739]
110894567: replication protein A 32 kDa subunit B [K10739]
110938852: replication protein A 32 kDa subunit B isoform X1 [K10739]
110943171: replication protein A 32 kDa subunit B [K10739]
118479779: replication protein A 14 kDa subunit B-like [K10740]
110930524: exonuclease 1 [K10746; EC 3.1.-.-]
110937140: exonuclease 1 isoform X1 [K10746; EC 3.1.-.-]
110875688: DNA ligase 1 isoform X2 [K10747; EC 6.5.1.1, 6.5.1.6, 6.5.1.7]
110890950: DNA ligase 1 [K10747; EC 6.5.1.1, 6.5.1.6, 6.5.1.7]
110918467: replication factor C subunit 1 [K10754]
110864373: replication factor C subunit 2 [K10755]
110889516: replication factor C subunit 2 [K10755]
110868430: replication factor C subunit 3 isoform X1 [K10756]
110876449: uncharacterized protein LOC110876449 [K10756]
110889459: uncharacterized protein LOC110889459 [K10756]
110904380: replication factor C subunit 3 [K10756]
110921504: replication factor C subunit 3 [K10756]
110899394: DNA mismatch repair protein PMS1 [K10858]
